L-proline degradation into L-glutamate in Pseudomonas anguilliseptica

Class: Amino-acid degradation. Proteins placed by automatic annotation (unreviewed entries).

Sub-pathway: L-glutamate from L-proline
Step 2 of 2: L-glutamate gamma-semialdehyde dehydrogenase (EC 1.2.1.88); proline dehydrogenase (EC 1.5.5.2). Genes: SAMN05421553_0549 (A0A1H4QX80)
  L-glutamate 5-semialdehyde + NAD(+) + H2O = L-glutamate + NADH + 2 H(+) [RHEA:30235]
  L-proline + a quinone = (S)-1-pyrroline-5-carboxylate + a quinol + H(+) [RHEA:23784]
